Pathway: Oxidative phosphorylation - Desulfococcus multivorans
KEGG pathway dml00190
Organism: Desulfococcus multivorans (Prokaryotes > Bacteria > Thermodesulfobacteriota > Desulfococcus)
Genes are placed on KEGG's reference pathway by orthology. The organism may not use every step.
Class: Metabolism > Energy metabolism

[Reactions]
* Succinate + Quinone => Fumarate + Hydroquinone. Quinone + Succinate <=> Hydroquinone + Fumarate (R02164, EC 1.3.5.1). Catalysed by succinate dehydrogenase flavoprotein subunit: sdhA (Dmul_27050); succinate dehydrogenase iron-sulfur subunit: sdhB (Dmul_27040); succinate dehydrogenase cytochrome b subunit: sdhC (Dmul_27060).
* Ubiquinone + NADH + H+ => Ubiquinol + NAD+. Ubiquinone + NADH + H+ + 4 H+ <=> Ubiquinol + NAD+ + 4 H+ (R11945, EC 7.1.1.2). Catalysed by NADH-quinone oxidoreductase subunit A: nuoA (Dmul_18160); NADH-quinone oxidoreductase subunit E: nuoE1 (Dmul_18180), nuoE2 (Dmul_18400); NADH-quinone oxidoreductase subunit F: nuoF1 (Dmul_18190); NADH-quinone oxidoreductase subunit G: nuoG1 (Dmul_18200); NADH-quinone oxidoreductase subunit H: nuoH (Dmul_18210); NADH-quinone oxidoreductase subunit I: nuoI (Dmul_18220); NADH-quinone oxidoreductase subunit J: nuoJ (Dmul_18230); NADH-quinone oxidoreductase subunit K: nuoK (Dmul_18240); NADH-quinone oxidoreductase subunit L: nuoL (Dmul_18250); NADH-quinone oxidoreductase subunit M: nuoM (Dmul_18260); NADH-quinone oxidoreductase subunit N: nuoN (Dmul_18270); bidirectional [NiFe] hydrogenase diaphorase subunit: Dmul_00950; bidirectional [NiFe] hydrogenase diaphorase subunit: Dmul_00940; bidirectional [NiFe] hydrogenase diaphorase subunit: Dmul_00930, nuoG2 (Dmul_18420); NADH-quinone oxidoreductase subunit B/C/D: nuoBCD (Dmul_18170).

[Other genes on the map]
* fixN (Dmul_25500): FixN: cytochrome C oxidase, polypeptide subunit (cytochrome cbb3, subunit 1) [K00404; EC 7.1.1.9]
* fixO (Dmul_25490): FixO: cytochrome C oxidase, mono-heme subunit [K00405]
* cydA1 (Dmul_11270): CydA1: cytochrome d ubiquinol oxidase subunit alpha [K00425; EC 7.1.1.7]
* cydA2 (Dmul_11440): CydA2: cytochrome d ubiquinol oxidase subunit alpha [K00425; EC 7.1.1.7]
* cydB1 (Dmul_11260): CydB1: cytochrome d ubiquinol oxidase, subunit beta [K00426; EC 7.1.1.7]
* cydB2 (Dmul_11450): CydB2: cytochrome d ubiquinol oxidase, subunit beta [K00426; EC 7.1.1.7]
* nirM (Dmul_07780): NirM: predicted cytochrome b551 [K08738]
* atpA2 (Dmul_00240): AtpA2: ATP synthase, subunit alpha [K02111; EC 7.1.2.2, 7.2.2.1]
* atpA3 (Dmul_12100): AtpA3: ATP synthase subunit alpha [K02111; EC 7.1.2.2, 7.2.2.1]
* atpD1 (Dmul_00170): AtpD1: ATP synthase, subunit beta (ATP synthase F1 sector subunit beta) [K02112; EC 7.1.2.2, 7.2.2.1]
* atpD2 (Dmul_12120): AtpD2: ATP synthase, subunit beta (ATP synthase F1 sector subunit beta) [K02112; EC 7.1.2.2, 7.2.2.1]
* atpG1 (Dmul_00250): AtpG1: ATP synthase, subunit gamma (ATP synthase F1 sector subunit gamma) [K02115]
* atpG3 (Dmul_12110): AtpG3: ATP synthase, subunit gamma (ATP synthase F1 sector subunit gamma) [K02115]
* atpH (Dmul_12090): AtpH: ATP synthase, subunit delta (ATP synthase F1 sector subunit delta) [K02113]
* atpC1 (Dmul_00180): AtpC1: ATP synthase, subunit epsilon (ATP synthase F1 sector subunit epsilon) [K02114]
* atpC2 (Dmul_12130): AtpC2: ATP synthase, subunit epsilon (ATP synthase F1 sector subunit epsilon) [K02114]
* atpA1 (Dmul_00210): AtpA1: ATP synthase, subunit alpha [K02108]
* atpB1 (Dmul_05830): AtpB1: ATP synthase, subunit alpha (ATP synthase F0 sector subunit alpha) [K02108]
* atpB2 (Dmul_10950): AtpB2: ATP synthase, subunit alpha (ATP synthase F0 sector subunit alpha) [K02108]
* atpF1 (Dmul_00230): AtpF1: ATP synthase, subunit beta (ATP synthase F0 sector subunit beta) [K02109]
* atpF3 (Dmul_12070): AtpF3: ATP synthase, subunit beta (ATP synthase F0 sector subunit beta) [K02109]
* atpF4 (Dmul_12080): AtpF4: ATP synthase, subunit beta (ATP synthase F0 sector subunit beta) [K02109]
* atpF2 (Dmul_05790): AtpF2: ATP synthase, subunit beta (ATP synthase F0 sector subunit beta) [K02109]
* atpG2 (Dmul_05800): AtpG2: predicted ATP synthase, subunit gamma (ATP synthase F1 sector subunit gamma) [K02109]
* atpE1 (Dmul_00220): AtpE1: ATP synthase subunit gamma (ATP synthase F0 sector subunit gamma) [K02110]
* atpE2 (Dmul_05810): AtpE2: ATP synthase subunit gamma (ATP synthase F0 sector subunit gamma) [K02110]
* atpE4 (Dmul_10960): AtpE4: ATP synthase subunit gamma (ATP synthase F0 sector subunit gamma) [K02110]
* atpE3 (Dmul_05820): AtpE3: ATP synthase subunit gamma (ATP synthase F0 sector subunit gamma) [K02110]

[Modules complete in this genome]
* NADH:quinone oxidoreductase, prokaryotes (M00144)
* F-type ATPase, prokaryotes and chloroplasts (M00157)
